Arginine and proline metabolism in Herbaspirillum rhizosphaerae UMS 37
Subsystem of EMBL GEMs Herbaspirillum rhizosphaerae UMS 37, a genome-scale metabolic model of Herbaspirillum rhizosphaerae UMS 37. It holds 31 reactions and 40 genes.
The model file names no subsystems; reactions are grouped by the subsystem or pathway that their identifiers have in BiGG, VMH, KEGG or MetaCyc, so a group may be only a fragment of its pathway.

1. Acetylornithine deacetylase, EC 3.5.1.16
   N2-Acetyl-L-ornithine + H2O => Acetate + Ornithine  (cytosol)
   Genes: WP_050477301.1 or WP_050479570.1

2. Ornithine carbamoyltransferase, EC 2.1.3.3
   Carbamoyl phosphate + Ornithine <=> L-Citrulline + H+ + Phosphate  (cytosol)
   Genes: WP_050475733.1

3. Argininosuccinate synthase, EC 6.3.4.5
   L-Aspartate + ATP + L-Citrulline => AMP + N(omega)-(L-Arginino)succinate + H+ + Diphosphate  (cytosol)
   Genes: WP_050475732.1

4. Argininosuccinate lyase, EC 4.3.2.1
   N(omega)-(L-Arginino)succinate <=> L-Arginine + Fumarate  (cytosol)
   Genes: WP_050475732.1 or WP_050476650.1 or WP_050478317.1 or WP_083444625.1

5. Arginine decarboxylase, EC 4.1.1.19
   L-Arginine + H+ => Agmatine + CO2  (cytosol)
   Genes: WP_050480047.1

6. Agmatinase, EC 3.5.3.11
   Agmatine + H2O => Putrescine + Urea  (cytosol)
   Genes: WP_050477868.1

7. Putrescine Transaminase, EC 2.6.1.82
   2-Oxoglutarate + Putrescine => 4-Aminobutanal + L-Glutamate  (cytosol)

8. Aminobutyraldehyde dehydrogenase, EC 1.2.1.3
   4-Aminobutanal + H2O + Nicotinamide adenine dinucleotide => 4-Aminobutanoate + 2 H+ + Nicotinamide adenine dinucleotide - reduced  (cytosol)
   Genes: WP_050477628.1 or WP_050478800.1 or WP_050480020.1

9. 4-aminobutyrate transaminase, EC 2.6.1.19
   4-Aminobutanoate + 2-Oxoglutarate => L-Glutamate + Succinic semialdehyde  (cytosol)
   Genes: WP_050478185.1

10. N-acetylglutamate synthase, EC 2.3.1.1
   Acetyl-CoA + L-Glutamate => N-Acetyl-L-glutamate + Coenzyme A + H+  (cytosol)
   Genes: WP_050479037.1 or WP_050480055.1

11. Acetylglutamate kinase, EC 2.7.2.8
   N-Acetyl-L-glutamate + ATP => N-Acetyl-L-glutamyl 5-phosphate + ADP  (cytosol)
   Genes: WP_050476355.1

12. N-acetyl-g-glutamyl-phosphate reductase, EC 1.2.1.38
   N-Acetyl-L-glutamate 5-semialdehyde + Nicotinamide adenine dinucleotide phosphate + Phosphate <=> N-Acetyl-L-glutamyl 5-phosphate + H+ + Nicotinamide adenine dinucleotide phosphate - reduced  (cytosol)
   Genes: WP_050478036.1 or WP_050479551.1

13. Acetylornithine transaminase, EC 2.6.1.11
   N2-Acetyl-L-ornithine + 2-Oxoglutarate <=> N-Acetyl-L-glutamate 5-semialdehyde + L-Glutamate  (cytosol)
   Genes: WP_050478650.1

14. N-acetylornithine deacetylase
   N-Acetyl-L-glutamate 5-semialdehyde + H2O => Acetate + L-Glutamate 5-semialdehyde  (cytosol)
   Genes: WP_050477301.1

15. L-glutamate 5-semialdehyde dehydratase (spontaneous)
   L-Glutamate 5-semialdehyde => 1-Pyrroline-5-carboxylate + H+ + H2O  (cytosol)
   Genes: none (spontaneous)

16. 1-pyrroline-5-carboxylate dehydrogenase, EC 1.5.1.12
   1-Pyrroline-5-carboxylate + 2 H2O + Nicotinamide adenine dinucleotide => L-Glutamate + H+ + Nicotinamide adenine dinucleotide - reduced  (cytosol)
   Genes: WP_050479929.1

17. Glutamate 5-kinase, EC 2.7.2.11
   ATP + L-Glutamate => ADP + L-Glutamate 5-phosphate  (cytosol)
   Genes: WP_050479023.1

18. Glutamate-5-semialdehyde dehydrogenase, EC 1.2.1.41
   L-Glutamate 5-phosphate + H+ + Nicotinamide adenine dinucleotide phosphate - reduced => L-Glutamate 5-semialdehyde + Nicotinamide adenine dinucleotide phosphate + Phosphate  (cytosol)
   Genes: WP_050477339.1

19. Pyrroline-5-carboxylate reductase, EC 1.5.1.2
   1-Pyrroline-5-carboxylate + 2 H+ + Nicotinamide adenine dinucleotide phosphate - reduced => Nicotinamide adenine dinucleotide phosphate + L-Proline  (cytosol)
   Genes: WP_050479970.1

20. Proline dehydrogenase, EC 1.5.99.8
   Flavin adenine dinucleotide oxidized + L-Proline => 1-Pyrroline-5-carboxylate + Flavin adenine dinucleotide reduced + H+  (cytosol)
   Genes: WP_050479264.1 or WP_050479929.1

21. Gamma-hydroxybutyrate dehydrogenase (NADH), EC 1.1.1.61
   H+ + Nicotinamide adenine dinucleotide - reduced + Succinic semialdehyde <=> Gamma-hydroxybutyrate + Nicotinamide adenine dinucleotide  (cytosol)
   Genes: WP_050475636.1 or WP_050477627.1

22. Succinate-semialdehyde dehydrogenase (NAD), EC 1.2.1.24
   H2O + Nicotinamide adenine dinucleotide + Succinic semialdehyde => 2 H+ + Nicotinamide adenine dinucleotide - reduced + Succinate  (cytosol)
   Genes: WP_050476246.1 or WP_050476402.1 or WP_050478181.1

23. Succinate-semialdehyde dehydrogenase (NADP), EC 1.2.1.79
   H2O + Nicotinamide adenine dinucleotide phosphate + Succinic semialdehyde => 2 H+ + Nicotinamide adenine dinucleotide phosphate - reduced + Succinate  (cytosol)
   Genes: WP_050475742.1 or WP_050476246.1 or WP_050477643.1 or WP_050478181.1

24. L Arginine pyruvate transaminase, EC 2.6.1.84
   L-Arginine + Pyruvate <=> L-Alanine + 2-Oxoarginine  (cytosol)
   Genes: WP_050478061.1

25. Oxoarginine decarboxylase, EC 4.1.1.75
   H+ + 2-Oxoarginine => CO2 + 4-Guanidinobutanal  (cytosol)
   Genes: WP_050480022.1

26. 4 Guanidinobutanoate, EC 1.2.1.54
   H2O + Nicotinamide adenine dinucleotide + 4-Guanidinobutanal => 2 H+ + Nicotinamide adenine dinucleotide - reduced + 4 Guanidinobutanoate  (cytosol)

27. 4-Guanidinobutanoate amidinohydrolase, EC 3.5.3.7
   H2O + 4 Guanidinobutanoate => 4-Aminobutanoate + Urea  (cytosol)
   Genes: WP_050478316.1

28. Ornithine cyclodeaminase, EC 4.3.1.12
   Ornithine => Ammonium + L-Proline  (cytosol)
   Genes: WP_050479142.1 or WP_050479610.1

29. Ornithine transaminase, EC 2.6.1.13
   2-Oxoglutarate + Ornithine => L-Glutamate + L-Glutamate 5-semialdehyde  (cytosol)
   Genes: WP_050478650.1

30. Aminopeptidase (pro-gly)
   H2O + L-Prolinylglycine => Glycine + L-Proline  (cytosol)
   Genes: WP_050476827.1 or WP_050478472.1

31. Carbamoyl-phosphate synthase (glutamine-hydrolysing), EC 6.3.5.5
   2 ATP + L-Glutamine + H2O + Bicarbonate => 2 ADP + Carbamoyl phosphate + L-Glutamate + 2 H+ + Phosphate  (cytosol)
   Genes: WP_050475683.1 or WP_050475684.1 or (WP_050475683.1 and WP_050475684.1)

Genes: WP_050478185.1, WP_050477628.1, WP_050478800.1, WP_050480020.1, WP_050476355.1, WP_050479037.1, WP_050480055.1, WP_050477301.1, WP_050479570.1, WP_050478650.1, WP_050477868.1, WP_050478036.1, WP_050479551.1, WP_050476827.1, WP_050478472.1, WP_050480047.1, WP_050475732.1, WP_050476650.1, WP_050478317.1, WP_083444625.1, WP_050478061.1, WP_050475683.1, WP_050475684.1, WP_050477339.1, WP_050475636.1, WP_050477627.1, WP_050479023.1, WP_050478316.1, WP_050480022.1, WP_050475733.1, WP_050479142.1, WP_050479610.1, WP_050479929.1, WP_050479970.1, WP_050479264.1, WP_050476246.1, WP_050476402.1, WP_050478181.1, WP_050475742.1, WP_050477643.1